Organism: Prevotella koreensis. Proteins placed by automatic annotation (unreviewed entries).

Sub-pathway: protein N(6)-(lipoyl)lysine from octanoyl-[acyl-carrier-protein]
Step 2 of 2: lipoyl synthase (EC 2.8.1.8). Genes: lipA (EHV08_00020, A0A432LIT1)
  [[Fe-S] cluster scaffold protein carrying a second [4Fe-4S](2+) cluster] + N(6)-octanoyl-L-lysyl-[protein] + 2 oxidized [2Fe-2S]-[ferredoxin] + 2 S-adenosyl-L-methionine + 4 H(+) = [[Fe-S] cluster scaffold protein] + N(6)-[(R)-dihydrolipoyl]-L-lysyl-[protein] + 4 Fe(3+) + 2 hydrogen sulfide + 2 5'-deoxyadenosine + 2 L-methionine + 2 reduced [2Fe-2S]-[ferredoxin] [RHEA:16585]

Pathway: protein lipoylation via endogenous pathway (protein modification) in Prevotella koreensis.
